A KEGG organism pathway
Organism: Nitrobacter winogradskyi (Prokaryotes > Bacteria > Alphaproteobacteria > Nitrobacter)
Genes are placed on KEGG's reference pathway by orthology. The organism may not use every step.
Only part of this genome's gene assignments is listed here.

## Reactions
* Palmitoyl-CoA => Hexadecanoic acid. Palmitoyl-CoA + H2O <=> CoA + Hexadecanoic acid (R01274, EC 3.1.2.2, 3.1.2.20, 3.1.2.-). Catalysed by acyl-CoA thioesterase I: Nwi_0416; acyl-CoA thioesterase II: Nwi_0078; acyl-CoA thioesterase: Nwi_2992.

The pathway described above: Biosynthesis of unsaturated fatty acids - Nitrobacter winogradskyi
KEGG pathway nwi01040
Class: Metabolism > Lipid metabolism
